# Nucleotide metabolism > purines > ribonucleotide (RN) anabolism > phosphoribosyldiphosphate 5-amidotransferase

Organism: Calamus simplicifolius
Source: MapMan bin assignment (PLAZA 5.0)

Genes assigned to this bin (3):
- CALSI_Maker00050349
- CALSI_Maker00035217
- CALSI_Maker00046341

Identifier: 6.1.1.1
Parent bin: Nucleotide metabolism > purines > ribonucleotide (RN) anabolism
